MapMan bin: RNA processing > messenger ribonucleoparticle (mRNP) export > mRNP remodeling > regulatory factor (LNO1)
Species: Trochodendron aralioides
Database: MapMan bin assignment (PLAZA 5.0)
Identifier: 16.10.3.3
Parent bin: RNA processing > messenger ribonucleoparticle (mRNP) export > mRNP remodeling

Genes assigned to this bin (1):
- TAR623G0338
